Manes.06G172900 targets
Manihot esculenta, PlantRegMap

Method: promoter scan with the factor's binding motif, no further support

Genes with the motif in their promoter (729):
Manes.11G031800 Manes.13G098000 Manes.15G053000 Manes.01G061600 Manes.16G080800 Manes.S023900 Manes.16G084200 Manes.13G085700 Manes.18G013200 Manes.03G108300 Manes.05G038300 Manes.01G028600 Manes.02G161800 Manes.13G125100 Manes.01G068200 Manes.01G040800 Manes.09G178100 Manes.02G048600 Manes.10G028500 Manes.18G133600 Manes.05G165400 Manes.02G218800 Manes.10G068700 Manes.01G253400 Manes.16G052600
Manes.04G008700 Manes.12G034500 Manes.11G144300 Manes.01G210100 Manes.08G013300 Manes.07G038300 Manes.08G130000 Manes.14G077400 Manes.06G144500 Manes.15G105700 Manes.16G136200 Manes.17G035300 Manes.02G045500 Manes.05G062100 Manes.04G035800 Manes.03G116100 Manes.08G086000 Manes.16G037900 Manes.01G171400 Manes.10G094500 Manes.09G035000 Manes.09G090900 Manes.12G053400 Manes.15G148700 Manes.18G126400
Manes.09G086400 Manes.14G079400 Manes.01G232100 Manes.18G120200 Manes.12G044400 Manes.13G038700 Manes.14G152400 Manes.17G064900 Manes.11G023200 Manes.08G155800 Manes.S091200 Manes.04G106300 Manes.09G091900 Manes.01G121300 Manes.07G111300 Manes.09G187800 Manes.12G094500 Manes.18G040600 Manes.02G209500 Manes.05G013900 Manes.12G019300 Manes.07G052300 Manes.14G165500 Manes.12G120400 Manes.14G063900
Manes.02G044900 Manes.11G058200 Manes.06G064700 Manes.09G045000 Manes.09G120600 Manes.03G062800 Manes.08G052400 Manes.08G123400 Manes.01G164300 Manes.01G017200 Manes.05G107800 Manes.01G219000 Manes.16G028700 Manes.01G241400 Manes.13G034500 Manes.18G100400 Manes.07G121700 Manes.17G024300 Manes.02G098000 Manes.08G011200 Manes.04G117200 Manes.07G084200 Manes.05G044000 Manes.03G018800 Manes.18G018300
Manes.15G006700 Manes.10G067100 Manes.04G095800 Manes.S095300 Manes.16G105800 Manes.13G011200 Manes.15G056900 Manes.03G158000 Manes.15G026800 Manes.12G035200 Manes.07G047300 Manes.09G170200 Manes.09G170100 Manes.03G179300 Manes.09G188500 Manes.02G213000 Manes.17G021700 Manes.04G129200 Manes.03G195700 Manes.11G133200 Manes.01G135100 Manes.03G018100 Manes.S085300 Manes.18G142500 Manes.09G042800
Manes.04G107000 Manes.11G159900 Manes.04G034300 Manes.17G006400 Manes.01G152100 Manes.S097800 Manes.04G136600 Manes.05G136600 Manes.08G059200 Manes.08G009800 Manes.03G035400 Manes.09G091700 Manes.15G034300 Manes.02G193000 Manes.05G151400 Manes.01G201000 Manes.09G116600 Manes.12G035300 Manes.01G069500 Manes.05G066400 Manes.01G068000 Manes.18G083600 Manes.02G075300 Manes.04G129800 Manes.12G045000
Manes.11G010500 Manes.03G028400 Manes.15G082500 Manes.S076000 Manes.05G058200 Manes.10G145100 Manes.16G120200 Manes.02G073900 Manes.07G003900 Manes.04G108900 Manes.10G059100 Manes.02G199800 Manes.06G116500 Manes.04G067300 Manes.04G026200 Manes.05G140500 Manes.04G106800 Manes.18G058300 Manes.03G043500 Manes.12G088700 Manes.15G101000 Manes.14G093300 Manes.18G126800 Manes.07G043400 Manes.06G119800
Manes.17G043400 Manes.05G052800 Manes.06G095600 Manes.07G122800 Manes.15G143800 Manes.13G030900 Manes.06G166600 Manes.02G056300 Manes.12G120500 Manes.06G083900 Manes.09G142500 Manes.13G110900 Manes.07G012400 Manes.17G087500 Manes.02G069000 Manes.09G044900 Manes.06G035300 Manes.11G039000 Manes.07G127200 Manes.16G064700 Manes.01G185600 Manes.11G134100 Manes.02G154600 Manes.04G159300 Manes.02G087800
Manes.04G105900 Manes.01G123000 Manes.08G075400 Manes.12G036500 Manes.06G018800 Manes.02G096900 Manes.09G111200 Manes.16G070700 Manes.16G091500 Manes.08G010700 Manes.13G069100 Manes.18G053100 Manes.10G036100 Manes.18G035500 Manes.05G183100 Manes.07G101500 Manes.07G090300 Manes.16G030700 Manes.07G057100 Manes.S097900 Manes.17G049500 Manes.12G049800 Manes.08G060800 Manes.07G114200 Manes.12G040700
Manes.13G014900 Manes.01G020800 Manes.06G151500 Manes.16G065400 Manes.07G118300 Manes.07G116500 Manes.05G131100 Manes.08G060400 Manes.08G126800 Manes.14G027300 Manes.11G152700 Manes.08G052100 Manes.14G047500 Manes.09G186200 Manes.01G021800 Manes.16G112400 Manes.09G053000 Manes.04G006700 Manes.06G161200 Manes.12G050000 Manes.08G053100 Manes.11G081300 Manes.07G056100 Manes.05G140700 Manes.05G127800
Manes.13G070800 Manes.06G065400 Manes.13G081200 Manes.10G093600 Manes.16G014500 Manes.17G065200 Manes.S029400 Manes.09G137000 Manes.05G025800 Manes.01G214000 Manes.02G188600 Manes.03G188700 Manes.15G135900 Manes.11G140900 Manes.09G145600 Manes.08G112300 Manes.02G169500 Manes.12G041900 Manes.16G014300 Manes.15G100600 Manes.08G020100 Manes.18G026400 Manes.17G118800 Manes.01G264600 Manes.S061900
Manes.11G056500 Manes.03G046400 Manes.06G166500 Manes.S002100 Manes.13G155400 Manes.13G122900 Manes.16G002600 Manes.08G133700 Manes.03G135600 Manes.16G102000 Manes.03G050900 Manes.03G078700 Manes.11G114100 Manes.10G055300 Manes.16G112800 Manes.14G106900 Manes.10G142700 Manes.04G157000 Manes.15G163300 Manes.03G116000 Manes.01G099600 Manes.07G113500 Manes.01G219300 Manes.06G125500 Manes.18G095900
Manes.08G075800 Manes.15G069000 Manes.14G170500 Manes.02G105300 Manes.17G073100 Manes.15G025600 Manes.09G118800 Manes.18G029600 Manes.09G051700 Manes.01G059000 Manes.16G122900 Manes.16G065100 Manes.03G072500 Manes.02G165700 Manes.12G059400 Manes.15G032300 Manes.04G002600 Manes.06G068000 Manes.14G092500 Manes.17G071400 Manes.16G058300 Manes.05G038500 Manes.18G084400 Manes.15G063600 Manes.18G031600
Manes.14G170400 Manes.05G197800 Manes.04G060300 Manes.07G029100 Manes.01G253100 Manes.04G117100 Manes.06G031000 Manes.08G036300 Manes.04G109800 Manes.17G002200 Manes.05G145700 Manes.08G169700 Manes.16G126300 Manes.03G105100 Manes.01G253600 Manes.03G097700 Manes.09G188400 Manes.S064400 Manes.08G172500 Manes.18G086700 Manes.01G015600 Manes.13G055800 Manes.13G083600 Manes.08G108400 Manes.15G181500
Manes.09G090400 Manes.05G008500 Manes.06G078900 Manes.11G068100 Manes.02G064000 Manes.11G156800 Manes.08G020600 Manes.09G009700 Manes.09G026600 Manes.09G037200 Manes.01G138600 Manes.01G252600 Manes.15G191300 Manes.13G076500 Manes.08G008600 Manes.S027700 Manes.01G128100 Manes.10G122300 Manes.02G219800 Manes.07G000100 Manes.18G080900 Manes.13G153700 Manes.08G146600 Manes.18G082500 Manes.10G129900
Manes.17G007700 Manes.04G074800 Manes.02G073800 Manes.01G099100 Manes.14G065800 Manes.S062200 Manes.05G178400 Manes.13G036600 Manes.08G018800 Manes.15G187600 Manes.15G079200 Manes.16G100500 Manes.15G015300 Manes.08G094600 Manes.03G118000 Manes.05G087000 Manes.02G108500 Manes.18G093200 Manes.04G104800 Manes.03G013100 Manes.03G061800 Manes.07G071200 Manes.04G100500 Manes.S096200 Manes.15G125500
Manes.S108300 Manes.05G112700 Manes.10G052300 Manes.11G165600 Manes.07G108300 Manes.02G112500 Manes.05G121800 Manes.06G027800 Manes.02G065500 Manes.04G033100 Manes.03G053400 Manes.01G044700 Manes.14G032000 Manes.13G058000 Manes.13G007000 Manes.10G122200 Manes.01G186900 Manes.03G084900 Manes.05G025400 Manes.13G066300 Manes.15G041100 Manes.15G062200 Manes.04G027100 Manes.15G015200 Manes.01G071100
Manes.S045600 Manes.05G029500 Manes.11G133400 Manes.01G105900 Manes.10G090800 Manes.06G115800 Manes.14G134300 Manes.15G173400 Manes.05G082300 Manes.03G189800 Manes.17G010900 Manes.02G129800 Manes.15G094600 Manes.12G028000 Manes.04G109900 Manes.04G090600 Manes.02G094500 Manes.11G009300 Manes.04G008900 Manes.16G014600 Manes.17G066000 Manes.12G127000 Manes.15G101300 Manes.05G087100 Manes.01G210600
Manes.05G062300 Manes.13G128600 Manes.08G014500 Manes.04G045800 Manes.15G015800 Manes.04G005600 Manes.13G116500 Manes.02G029900 Manes.03G109900 Manes.13G078400 Manes.01G066100 Manes.09G101000 Manes.17G094600 Manes.14G066700 Manes.08G001600 Manes.03G030700 Manes.02G151900 Manes.05G025600 Manes.11G015400 Manes.01G204000 Manes.14G022500 Manes.01G010700 Manes.14G014900 Manes.12G128100 Manes.11G119700
Manes.04G025100 Manes.06G161300 Manes.02G221900 Manes.05G140400 Manes.03G114200 Manes.03G042000 Manes.03G198700 Manes.05G060700 Manes.01G200900 Manes.14G019300 Manes.02G142900 Manes.01G187600 Manes.06G131400 Manes.11G084600 Manes.16G088300 Manes.02G006000 Manes.17G113300 Manes.01G027300 Manes.05G110300 Manes.14G017700 Manes.03G042200 Manes.S112300 Manes.03G109500 Manes.01G028100 Manes.08G166700
Manes.03G105800 Manes.06G029600 Manes.05G180200 Manes.01G217200 Manes.15G172000 Manes.10G151600 Manes.08G003300 Manes.09G096700 Manes.09G184300 Manes.05G078600 Manes.12G153600 Manes.06G080500 Manes.05G148400 Manes.15G052200 Manes.02G085200 Manes.02G070100 Manes.08G059900 Manes.10G136100 Manes.S108200 Manes.08G082600 Manes.15G189700 Manes.05G200700 Manes.13G150400 Manes.14G086700 Manes.15G067400
Manes.09G107300 Manes.18G083700 Manes.16G046600 Manes.03G129200 Manes.03G043600 Manes.06G065700 Manes.09G072500 Manes.06G062800 Manes.17G086200 Manes.01G190000 Manes.16G105600 Manes.08G094500 Manes.14G172000 Manes.05G145600 Manes.03G009300 Manes.S073200 Manes.03G102000 Manes.04G036000 Manes.12G069500 Manes.04G047700 Manes.15G100700 Manes.12G145300 Manes.14G069300 Manes.15G139500 Manes.01G186800
Manes.06G006800 Manes.09G120300 Manes.15G085900 Manes.18G088200 Manes.16G024500 Manes.15G176300 Manes.13G126200 Manes.14G069100 Manes.11G003200 Manes.16G025500 Manes.03G071900 Manes.11G159200 Manes.06G074500 Manes.01G121000 Manes.16G081400 Manes.03G211900 Manes.04G118900 Manes.06G124100 Manes.02G036100 Manes.01G203000 Manes.07G033200 Manes.07G010800 Manes.01G171600 Manes.02G041400 Manes.03G129100
Manes.S003300 Manes.11G003400 Manes.01G270200 Manes.05G063900 Manes.06G130000 Manes.08G019700 Manes.13G052600 Manes.06G165900 Manes.01G073900 Manes.01G134400 Manes.10G100300 Manes.01G247100 Manes.13G109900 Manes.05G057500 Manes.12G052100 Manes.15G165900 Manes.07G103100 Manes.09G093500 Manes.01G112200 Manes.02G004900 Manes.09G085900 Manes.05G130000 Manes.04G142500 Manes.14G161800 Manes.12G091200
Manes.05G148500 Manes.05G198800 Manes.03G110500 Manes.01G012100 Manes.18G118000 Manes.08G044900 Manes.01G237300 Manes.06G104100 Manes.13G030000 Manes.S098000 Manes.03G146600 Manes.10G082700 Manes.15G181800 Manes.04G031100 Manes.08G102200 Manes.02G141500 Manes.14G045700 Manes.14G035300 Manes.08G168200 Manes.02G013100 Manes.13G063400 Manes.01G032700 Manes.01G015700 Manes.01G164000 Manes.S052300
Manes.16G019800 Manes.18G092400 Manes.12G058900 Manes.07G063900 Manes.18G035300 Manes.08G056800 Manes.S102200 Manes.14G138300 Manes.16G041000 Manes.03G205200 Manes.05G067800 Manes.13G041100 Manes.02G193100 Manes.12G158200 Manes.02G018000 Manes.17G101300 Manes.02G108700 Manes.15G160900 Manes.05G040600 Manes.11G086300 Manes.06G046300 Manes.10G134800 Manes.02G173600 Manes.18G003200 Manes.03G178800
Manes.05G006500 Manes.18G136600 Manes.13G060400 Manes.01G224100 Manes.01G140900 Manes.15G172200 Manes.18G041000 Manes.12G158300 Manes.05G186300 Manes.14G087300 Manes.15G175100 Manes.04G043100 Manes.18G049100 Manes.12G087300 Manes.09G018000 Manes.04G131900 Manes.03G098900 Manes.11G051400 Manes.09G010100 Manes.14G130500 Manes.18G139300 Manes.16G033500 Manes.13G138700 Manes.13G028000 Manes.05G060100
Manes.08G124500 Manes.08G000500 Manes.04G071800 Manes.13G154900 Manes.17G073500 Manes.09G001800 Manes.08G098800 Manes.06G118900 Manes.14G135700 Manes.14G031000 Manes.01G034400 Manes.04G044700 Manes.11G060700 Manes.13G013200 Manes.03G156000 Manes.01G129000 Manes.10G025800 Manes.03G023200 Manes.08G015800 Manes.15G086900 Manes.09G087500 Manes.04G001800 Manes.08G042900 Manes.11G145500 Manes.11G035200
Manes.17G081400 Manes.04G065200 Manes.15G063200 Manes.04G085400 Manes.09G003700 Manes.01G193400 Manes.12G089700 Manes.10G087200 Manes.15G009900 Manes.05G138900 Manes.14G152300 Manes.15G063300 Manes.01G111900 Manes.17G020300 Manes.03G041500 Manes.04G004900 Manes.10G107300 Manes.05G005100 Manes.14G107500 Manes.13G042000 Manes.11G101200 Manes.03G157700 Manes.01G050900 Manes.09G046800 Manes.01G008900
Manes.01G105600 Manes.S038500 Manes.01G177100 Manes.14G009900
